CTP biosynthesis via de novo pathway in Natronomonas moolapensis 8.8.11

Class: Pyrimidine metabolism. Proteins placed by automatic annotation (unreviewed entries).

Sub-pathway: UDP from UMP (UMPK route)
Step 1 of 1: UMP kinase (EC 2.7.4.22). Genes: pyrH (Nmlp_1166, M1XN92)
  UMP + ATP = UDP + ADP [RHEA:24400]

Sub-pathway: CTP from UDP
Step 2 of 2: CTP synthase (glutamine hydrolyzing) (EC 6.3.4.2). Genes: pyrG (Nmlp_3483, M1XT61)
  UTP + L-glutamine + ATP + H2O = CTP + L-glutamate + ADP + phosphate + 2 H(+) [RHEA:26426]
  UTP + NH4(+) + ATP = CTP + ADP + phosphate + 2 H(+) [RHEA:16597]
  L-glutamine + H2O = L-glutamate + NH4(+) [RHEA:15889]
